Disease: primary pigmented nodular adrenocortical disease 3
Species: Mus musculus
Database: Rat Genome Database disease ontology annotations
Description: A primary pigmented nodular adrenocortical disease that has material basis in heterozygous mutation in the PDE8B gene on chromosome 5q13.3.
Identifier: DOID:0070548
Synonyms: adrenal Cushing syndrome, due to PPNAD3; PPNAD3
Parent terms: is a primary pigmented nodular adrenocortical disease
Evidence codes: ISO sequence orthology

Genes annotated directly (1):
- Pde8b (phosphodiesterase 8B): ISO from OMIM; ISO from ClinVar PMID:24033266
